One subsystem of EMBL GEMs Magnetospirillum magneticum AMB 1, a genome-scale metabolic model of Magnetospirillum magneticum AMB 1: 116 reactions and 56 genes.
The model file names no subsystems; reactions are grouped by the subsystem or pathway that their identifiers have in BiGG, VMH, KEGG or MetaCyc, so a group may be only a fragment of its pathway.

1. 1,2 diacylglycerol transport via flipping (periplasm to cytoplasm, n-C12:0)
   1,2-Diacyl-sn-glycerol (didodecanoyl, n-C12:0) [periplasm] -> 1,2-Diacyl-sn-glycerol (didodecanoyl, n-C12:0) [cytosol]

2. 1,2 diacylglycerol transport via flipping (periplasm to cytoplasm, n-C14:0)
   1,2-Diacyl-sn-glycerol (ditetradecanoyl, n-C14:0) [periplasm] -> 1,2-Diacyl-sn-glycerol (ditetradecanoyl, n-C14:0) [cytosol]

3. 1,2 diacylglycerol transport via flipping (periplasm to cytoplasm, n-C14:1)
   1,2-Diacyl-sn-glycerol (ditetradec-7-enoyl, n-C14:1) [periplasm] -> 1,2-Diacyl-sn-glycerol (ditetradec-7-enoyl, n-C14:1) [cytosol]

4. 1,2 diacylglycerol transport via flipping (periplasm to cytoplasm, n-C16:1)
   1,2-Diacyl-sn-glycerol (dihexadec-9-enoyl, n-C16:1) [periplasm] -> 1,2-Diacyl-sn-glycerol (dihexadec-9-enoyl, n-C16:1) [cytosol]

5. 1,2 diacylglycerol transport via flipping (periplasm to cytoplasm, n-C18:0)
   1,2-Diacyl-sn-glycerol (dioctadecanoyl, n-C18:0) [periplasm] -> 1,2-Diacyl-sn-glycerol (dioctadecanoyl, n-C18:0) [cytosol]

6. 1,2 diacylglycerol transport via flipping (periplasm to cytoplasm, n-C18:1)
   1,2-Diacyl-sn-glycerol (dioctadec-11-enoyl, n-C18:1) [periplasm] -> 1,2-Diacyl-sn-glycerol (dioctadec-11-enoyl, n-C18:1) [cytosol]

7. 2-Acyl-sn-glycero-3-phosphoethanolamine (n-C12:0) transporter via facilitated diffusion (periplasm)
   2-Acyl-sn-glycero-3-phosphoethanolamine (n-C12:0) [periplasm] -> 2-Acyl-sn-glycero-3-phosphoethanolamine (n-C12:0) [cytosol]

8. 2-Acyl-sn-glycero-3-phosphoethanolamine (n-C14:0) transporter via facilitated diffusion (periplasm)
   2-Acyl-sn-glycero-3-phosphoethanolamine (n-C14:0) [periplasm] -> 2-Acyl-sn-glycero-3-phosphoethanolamine (n-C14:0) [cytosol]

9. 2-Acyl-sn-glycero-3-phosphoethanolamine (n-C14:1) transporter via facilitated diffusion (periplasm)
   2-Acyl-sn-glycero-3-phosphoethanolamine (n-C14:1) [periplasm] -> 2-Acyl-sn-glycero-3-phosphoethanolamine (n-C14:1) [cytosol]

10. 2-Acyl-sn-glycero-3-phosphoethanolamine (n-C16:0) transporter via facilitated diffusion (periplasm)
   2-Acyl-sn-glycero-3-phosphoethanolamine (n-C16:0) [periplasm] -> 2-Acyl-sn-glycero-3-phosphoethanolamine (n-C16:0) [cytosol]

11. 2-Acyl-sn-glycero-3-phosphoethanolamine (n-C16:1) transporter via facilitated diffusion (periplasm)
   2-Acyl-sn-glycero-3-phosphoethanolamine (n-C16:1) [periplasm] -> 2-Acyl-sn-glycero-3-phosphoethanolamine (n-C16:1) [cytosol]

12. 2-Acyl-sn-glycero-3-phosphoethanolamine (n-C18:0) transporter via facilitated diffusion (periplasm)
   2-Acyl-sn-glycero-3-phosphoethanolamine (n-C18:0) [periplasm] -> 2-Acyl-sn-glycero-3-phosphoethanolamine (n-C18:0) [cytosol]

13. 2-Acyl-sn-glycero-3-phosphoethanolamine (n-C18:1) transporter via facilitated diffusion (periplasm)
   2-Acyl-sn-glycero-3-phosphoethanolamine (n-C18:1) [periplasm] -> 2-Acyl-sn-glycero-3-phosphoethanolamine (n-C18:1) [cytosol]

14. 2-Acyl-sn-glycero-3-phosphoglycerol (n-C12:0) transporter via facilitated diffusion (periplasm)
   2-Acyl-sn-glycero-3-phosphoglycerol (n-C12:0) [periplasm] -> 2-Acyl-sn-glycero-3-phosphoglycerol (n-C12:0) [cytosol]

15. 2-Acyl-sn-glycero-3-phosphoglycerol (n-C14:0) transporter via facilitated diffusion (periplasm)
   2-Acyl-sn-glycero-3-phosphoglycerol (n-C14:0) [periplasm] -> 2-Acyl-sn-glycero-3-phosphoglycerol (n-C14:0) [cytosol]

16. 2-Acyl-sn-glycero-3-phosphoglycerol (n-C14:1) transporter via facilitated diffusion (periplasm)
   2-Acyl-sn-glycero-3-phosphoglycerol (n-C14:1) [periplasm] -> 2-Acyl-sn-glycero-3-phosphoglycerol (n-C14:1) [cytosol]

17. 2-Acyl-sn-glycero-3-phosphoglycerol (n-C16:0) transporter via facilitated diffusion (periplasm)
   2-Acyl-sn-glycero-3-phosphoglycerol (n-C16:0) [periplasm] -> 2-Acyl-sn-glycero-3-phosphoglycerol (n-C16:0) [cytosol]

18. 2-Acyl-sn-glycero-3-phosphoglycerol (n-C16:1) transporter via facilitated diffusion (periplasm)
   2-Acyl-sn-glycero-3-phosphoglycerol (n-C16:1) [periplasm] -> 2-Acyl-sn-glycero-3-phosphoglycerol (n-C16:1) [cytosol]

19. 2-Acyl-sn-glycero-3-phosphoglycerol (n-C18:0) transporter via facilitated diffusion (periplasm)
   2-Acyl-sn-glycero-3-phosphoglycerol (n-C18:0) [periplasm] -> 2-Acyl-sn-glycero-3-phosphoglycerol (n-C18:0) [cytosol]

20. 2-Acyl-sn-glycero-3-phosphoglycerol (n-C18:1) transporter via facilitated diffusion (periplasm)
   2-Acyl-sn-glycero-3-phosphoglycerol (n-C18:1) [periplasm] -> 2-Acyl-sn-glycero-3-phosphoglycerol (n-C18:1) [cytosol]

21. D Glycerate 2 phosphate phosphate antiporter periplasm
   Phosphate [cytosol] + D-Glycerate 2-phosphate [periplasm] -> D-Glycerate 2-phosphate [cytosol] + Phosphate [periplasm]

22. 3,4DHBZ1t LPAREN pp RPAREN
   H+ [periplasm] + 3,4-Dihydroxybenzoate [periplasm] <-> H+ [cytosol] + 3,4-Dihydroxybenzoate [cytosol]
   Genes: WP_011382707.1

23. 3 Phospho D glycerate phosphate antiporter periplasm
   Phosphate [cytosol] + 3-Phospho-D-glycerate [periplasm] -> 3-Phospho-D-glycerate [cytosol] + Phosphate [periplasm]

24. 4 hydroxyphenylacetate transport in via proton symport periplasm
   H+ [periplasm] + 4-Hydroxyphenylacetate [periplasm] -> H+ [cytosol] + 4-Hydroxyphenylacetate [cytosol]
   Genes: WP_011383963.1 or WP_011385542.1

25. 4-hydroxy-L-threonine transport
   H+ [periplasm] + 4-Hydroxy-L-threonine [periplasm] <-> 4-Hydroxy-L-threonine [cytosol] + H+ [cytosol]

26. Cisaconitate transport periplasm
   Cis-Aconitate [periplasm] -> Cis-Aconitate [cytosol]

27. Na+/Acetate symport (periplasm)
   Acetate [periplasm] + Sodium [periplasm] <-> Acetate [cytosol] + Sodium [cytosol]
   Genes: WP_011383956.1 or WP_011385106.1

28. Adenine transport via proton symport (reversible) (periplasm)
   Adenine [periplasm] + H+ [periplasm] <-> Adenine [cytosol] + H+ [cytosol]
   Genes: WP_011386706.1

29. 2-oxoglutarate reversible transport via symport (periplasm)
   2-Oxoglutarate [periplasm] + H+ [periplasm] <-> 2-Oxoglutarate [cytosol] + H+ [cytosol]
   Genes: WP_083763475.1

30. Arsenite transporter via sodium antiport (periplasm)
   Arsenite [cytosol] + Sodium [periplasm] -> Sodium [cytosol] + Arsenite [periplasm]
   Genes: WP_011384235.1

31. Benzoate transport in via proton symport (periplasm)
   H+ [periplasm] + Benzoate [periplasm] -> H+ [cytosol] + Benzoate [cytosol]
   Genes: WP_011386821.1

32. Catechol transport via diffusion   periplasm
   Catechol [periplasm] <-> Catechol [cytosol]

33. L-Cysteinylglycine (Cys-Gly) transport via ABC system (periplasm)
   ATP [cytosol] + H2O [cytosol] + Cys-Gly [periplasm] -> ADP [cytosol] + Cys-Gly [cytosol] + H+ [cytosol] + Phosphate [cytosol]

34. CO2 transporter via diffusion (periplasm)
   CO2 [periplasm] <-> CO2 [cytosol]
   Genes: none (spontaneous)

35. Chromate transport via ABC system (periplasm)
   ATP [cytosol] + H2O [cytosol] + Chromate [periplasm] -> ADP [cytosol] + H+ [cytosol] + Phosphate [cytosol] + Chromate [cytosol]
   Genes: WP_011384413.1 and WP_011384414.1 and WP_011384493.1 and WP_043744117.1

36. L-cysteine export via facilitated transport
   L-Cysteine [cytosol] -> L-Cysteine [periplasm]
   Genes: WP_011383302.1

37. D-alanine transport in via proton symport (periplasm)
   D-Alanine [periplasm] + H+ [periplasm] -> D-Alanine [cytosol] + H+ [cytosol]

38. D-lactate transport via proton symport (periplasm)
   H+ [periplasm] + D-Lactate [periplasm] <-> H+ [cytosol] + D-Lactate [cytosol]
   Genes: WP_043745478.1

39. Deoxy D ribose transport via proton symport periplasm
   H+ [periplasm] + Deoxyribose [periplasm] <-> H+ [cytosol] + Deoxyribose [cytosol]

40. 1-deoxy-d-xyluose transport
   H+ [periplasm] + 1-deoxy-D-xylulose [periplasm] -> 1-deoxy-D-xylulose [cytosol] + H+ [cytosol]

41. Ethanol reversible transport via diffusion (periplasm)
   Ethanol [periplasm] <-> Ethanol [cytosol]
   Genes: none (spontaneous)

42. Ferulate transport via diffusion   periplasm
   Ferulate [periplasm] <-> Ferulate [cytosol]

43. Formamide transport
   Formamide [cytosol] <-> Formamide [periplasm]

44. D-glucose transport in via proton symport (periplasm)
   D-Glucose [periplasm] + H+ [periplasm] -> D-Glucose [cytosol] + H+ [cytosol]
   Genes: WP_043745073.1

45. L-glutamate transport via proton symport, reversible (periplasm)
   L-Glutamate [periplasm] + H+ [periplasm] <-> L-Glutamate [cytosol] + H+ [cytosol]

46. Glycerol-3-phosphate : phosphate antiporter (periplasm)
   Phosphate [cytosol] + Glycerol 3-phosphate [periplasm] -> Glycerol 3-phosphate [cytosol] + Phosphate [periplasm]

47. Glycolate transport via proton symport, reversible (periplasm)
   Glycolate [periplasm] + H+ [periplasm] <-> Glycolate [cytosol] + H+ [cytosol]
   Genes: WP_043745478.1

48. Glycolate transport via sodium symport (periplasm)
   Glycolate [periplasm] + Sodium [periplasm] -> Glycolate [cytosol] + Sodium [cytosol]
   Genes: WP_011383956.1 or WP_011385106.1

49. Glycerol transport via channel (periplasm)
   Glycerol [cytosol] <-> Glycerol [periplasm]
   Genes: none (spontaneous)

50. Glutathione export via ABC system (cytoplasm to periplasm)
   ATP [cytosol] + Reduced glutathione [cytosol] + H2O [cytosol] -> ADP [cytosol] + H+ [cytosol] + Phosphate [cytosol] + Reduced glutathione [periplasm]

51. Guanine transport via diffusion (periplasm)
   Guanine [periplasm] <-> Guanine [cytosol]

52. H2O transport via diffusion (periplasm)
   H2O [periplasm] <-> H2O [cytosol]
   Genes: none (spontaneous)

53. Hydrogen transport diffusion (periplasm)
   H2 [periplasm] <-> H2 [cytosol]
   Genes: none (spontaneous)

54. Hypoxanthine transport (periplasm)
   Hypoxanthine [periplasm] <-> Hypoxanthine [cytosol]

55. ICITt kt
   H+ [periplasm] + Isocitrate [periplasm] <-> H+ [cytosol] + Isocitrate [cytosol]

56. L-isoleucine transport via ABC system (periplasm)
   ATP [cytosol] + H2O [cytosol] + L-Isoleucine [periplasm] -> ADP [cytosol] + H+ [cytosol] + L-Isoleucine [cytosol] + Phosphate [cytosol]
   Genes: (WP_011382868.1 and WP_011384207.1 and WP_011384209.1 and WP_043743999.1 and WP_083763604.1) or (WP_011384079.1 and WP_011384081.1 and WP_011384082.1 and WP_043743902.1 and WP_043743905.1) or (WP_011384207.1 and WP_011385249.1 and WP_011385357.1 and WP_043743999.1 and WP_083763604.1) or (WP_011384207.1 and WP_011385249.1 and WP_043743999.1 and WP_043744399.1 and WP_083763604.1)

57. Isethionate transport via ABC system (periplasm)
   ATP [cytosol] + H2O [cytosol] + Isethionic acid [periplasm] -> ADP [cytosol] + H+ [cytosol] + Isethionic acid [cytosol] + Phosphate [cytosol]
   Genes: (WP_011383317.1 and WP_011384259.1 and WP_011384269.1) or (WP_011384259.1 and WP_011384260.1 and WP_011384263.1) or (WP_011384259.1 and WP_011384269.1 and WP_011384270.1)

58. KDO(2)-lipid IV A transport via ABC system (periplasm)
   ATP [cytosol] + H2O [cytosol] + KDO(2)-lipid IV(A) [cytosol] -> ADP [cytosol] + H+ [cytosol] + Phosphate [cytosol] + KDO(2)-lipid IV(A) [periplasm]
   Genes: WP_043747109.1

59. L-leucine transport via ABC system (periplasm)
   ATP [cytosol] + H2O [cytosol] + L-Leucine [periplasm] -> ADP [cytosol] + H+ [cytosol] + L-Leucine [cytosol] + Phosphate [cytosol]
   Genes: (WP_011384207.1 and WP_011385249.1 and WP_043743999.1 and WP_083763604.1) or (WP_011382868.1 and WP_011384207.1 and WP_011384209.1 and WP_043743999.1 and WP_083763604.1) or (WP_011384079.1 and WP_011384081.1 and WP_011384082.1 and WP_043743902.1 and WP_043743905.1) or (WP_011384207.1 and WP_011384433.1 and WP_011385249.1 and WP_043743999.1 and WP_083763604.1) or (WP_011384207.1 and WP_011385249.1 and WP_011385357.1 and WP_043743999.1 and WP_083763604.1) or (WP_011384207.1 and WP_011385249.1 and WP_043743999.1 and WP_043744399.1 and WP_083763604.1)

60. L-lactate reversible transport via proton symport (periplasm)
   H+ [periplasm] + L-Lactate [periplasm] <-> H+ [cytosol] + L-Lactate [cytosol]
   Genes: WP_043745478.1

61. L-lysine transport out via proton antiport (cytoplasm to periplasm)
   L-Lysine [cytosol] + H+ [periplasm] -> H+ [cytosol] + L-Lysine [periplasm]
   Genes: WP_011384661.1

62. Melibiose transport in via symport (periplasm)
   H+ [periplasm] + Melibiose [periplasm] -> H+ [cytosol] + Melibiose [cytosol]

63. Methanol reversible transport via diffusion (periplasm)
   Methanol [periplasm] <-> Methanol [cytosol]
   Genes: none (spontaneous)

64. Methanesulfonate transport via ABC system (periplasm)
   ATP [cytosol] + H2O [cytosol] + Methanesulfonate [periplasm] -> ADP [cytosol] + H+ [cytosol] + Methanesulfonate [cytosol] + Phosphate [cytosol]
   Genes: (WP_011383317.1 and WP_011384259.1 and WP_011384269.1) or (WP_011384259.1 and WP_011384269.1 and WP_011384270.1)

65. Nitrate transport in via proton symport (periplasm)
   H+ [periplasm] + Nitrate [periplasm] -> H+ [cytosol] + Nitrate [cytosol]

66. Oxaloacetate transport via proton symport 2 H  periplasm
   2 H+ [periplasm] + Oxaloacetate [periplasm] -> 2 H+ [cytosol] + Oxaloacetate [cytosol]

67. Oxalate:Formate antiporter (periplasm)
   Formate [cytosol] + Oxalate [periplasm] <-> Oxalate [cytosol] + Formate [periplasm]

68. Phosphatidate transport via ABC system (n-C12:0, periplasm)
   ATP [cytosol] + H2O [cytosol] + 1,2-didodecanoyl-sn-glycerol 3-phosphate [cytosol] -> ADP [cytosol] + H+ [cytosol] + Phosphate [cytosol] + 1,2-didodecanoyl-sn-glycerol 3-phosphate [periplasm]
   Genes: WP_043747109.1

69. Phosphatidate transport via ABC system (n-C14:0, periplasm)
   ATP [cytosol] + H2O [cytosol] + 1,2-ditetradecanoyl-sn-glycerol 3-phosphate [cytosol] -> ADP [cytosol] + H+ [cytosol] + Phosphate [cytosol] + 1,2-ditetradecanoyl-sn-glycerol 3-phosphate [periplasm]
   Genes: WP_043747109.1

70. Phosphatidate transport via ABC system (n-C14:1, periplasm)
   ATP [cytosol] + H2O [cytosol] + 1,2-ditetradec-7-enoyl-sn-glycerol 3-phosphate [cytosol] -> ADP [cytosol] + H+ [cytosol] + Phosphate [cytosol] + 1,2-ditetradec-7-enoyl-sn-glycerol 3-phosphate [periplasm]
   Genes: WP_043747109.1

71. Phosphatidate transport via ABC system (n-C16:0, periplasm)
   ATP [cytosol] + H2O [cytosol] + 1,2-dihexadecanoyl-sn-glycerol 3-phosphate [cytosol] -> ADP [cytosol] + H+ [cytosol] + Phosphate [cytosol] + 1,2-dihexadecanoyl-sn-glycerol 3-phosphate [periplasm]
   Genes: WP_043747109.1

72. Phosphatidate transport via ABC system (n-C16:1, periplasm)
   ATP [cytosol] + H2O [cytosol] + 1,2-dihexadec-9-enoyl-sn-glycerol 3-phosphate [cytosol] -> ADP [cytosol] + H+ [cytosol] + Phosphate [cytosol] + 1,2-dihexadec-9-enoyl-sn-glycerol 3-phosphate [periplasm]
   Genes: WP_043747109.1

73. Phosphatidate transport via ABC system (n-C18:0, periplasm)
   ATP [cytosol] + H2O [cytosol] + 1,2-dioctadecanoyl-sn-glycerol 3-phosphate [cytosol] -> ADP [cytosol] + H+ [cytosol] + Phosphate [cytosol] + 1,2-dioctadecanoyl-sn-glycerol 3-phosphate [periplasm]
   Genes: WP_043747109.1

74. Phosphatidate transport via ABC system (n-C18:1, periplasm)
   ATP [cytosol] + H2O [cytosol] + 1,2-dioctadec-11-enoyl-sn-glycerol 3-phosphate [cytosol] -> ADP [cytosol] + H+ [cytosol] + Phosphate [cytosol] + 1,2-dioctadec-11-enoyl-sn-glycerol 3-phosphate [periplasm]
   Genes: WP_043747109.1

75. Phenylacetic acid transport via sodium symport MSF
   Sodium [periplasm] + Phenylacetic acid [periplasm] <-> Sodium [cytosol] + Phenylacetic acid [cytosol]
   Genes: WP_011386681.1

76. Phosphatidylethanolamine transport via ABC system (n-C12:0, periplasm)
   ATP [cytosol] + H2O [cytosol] + Phosphatidylethanolamine (didodecanoyl, n-C12:0) [cytosol] -> ADP [cytosol] + H+ [cytosol] + Phosphate [cytosol] + Phosphatidylethanolamine (didodecanoyl, n-C12:0) [periplasm]
   Genes: WP_011382507.1 or WP_043747109.1

77. Phosphatidylethanolamine transport via ABC system (n-C14:0, periplasm)
   ATP [cytosol] + H2O [cytosol] + Phosphatidylethanolamine (ditetradecanoyl, n-C14:0) [cytosol] -> ADP [cytosol] + H+ [cytosol] + Phosphate [cytosol] + Phosphatidylethanolamine (ditetradecanoyl, n-C14:0) [periplasm]
   Genes: WP_043747109.1

78. Phosphatidylethanolamine transport via ABC system (n-C14:1, periplasm)
   ATP [cytosol] + H2O [cytosol] + Phosphatidylethanolamine (ditetradec-7-enoyl, n-C14:1) [cytosol] -> ADP [cytosol] + H+ [cytosol] + Phosphate [cytosol] + Phosphatidylethanolamine (ditetradec-7-enoyl, n-C14:1) [periplasm]
   Genes: WP_043747109.1

79. Phosphatidylethanolamine transport via ABC system (n-C16:0, periplasm)
   ATP [cytosol] + H2O [cytosol] + Phosphatidylethanolamine (dihexadecanoyl, n-C16:0) [cytosol] -> ADP [cytosol] + H+ [cytosol] + Phosphate [cytosol] + Phosphatidylethanolamine (dihexadecanoyl, n-C16:0) [periplasm]
   Genes: WP_011382507.1 or WP_043747109.1

80. Phosphatidylethanolamine transport via ABC system (n-C16:1, periplasm)
   ATP [cytosol] + H2O [cytosol] + Phosphatidylethanolamine (dihexadec-9enoyl, n-C16:1) [cytosol] -> ADP [cytosol] + H+ [cytosol] + Phosphate [cytosol] + Phosphatidylethanolamine (dihexadec-9enoyl, n-C16:1) [periplasm]
   Genes: WP_011382507.1 or WP_043747109.1

81. Phosphatidylethanolamine transport via ABC system (n-C18:0, periplasm)
   ATP [cytosol] + H2O [cytosol] + Phosphatidylethanolamine (dioctadecanoyl, n-C18:0) [cytosol] -> ADP [cytosol] + H+ [cytosol] + Phosphate [cytosol] + Phosphatidylethanolamine (dioctadecanoyl, n-C18:0) [periplasm]
   Genes: WP_011382507.1 or WP_043747109.1

82. Phosphatidylethanolamine transport via ABC system (n-C18:1, periplasm)
   ATP [cytosol] + H2O [cytosol] + Phosphatidylethanolamine (dioctadec-11-enoyl, n-C18:1) [cytosol] -> ADP [cytosol] + H+ [cytosol] + Phosphate [cytosol] + Phosphatidylethanolamine (dioctadec-11-enoyl, n-C18:1) [periplasm]
   Genes: WP_011382507.1 or WP_043747109.1

83. Phosphatidylglycerol transport via ABC system (n-C12:0, periplasm)
   ATP [cytosol] + H2O [cytosol] + Phosphatidylglycerol (didodecanoyl, n-C12:0) [cytosol] -> ADP [cytosol] + H+ [cytosol] + Phosphate [cytosol] + Phosphatidylglycerol (didodecanoyl, n-C12:0) [periplasm]
   Genes: WP_043747109.1

84. Phosphatidylglycerol transport via ABC system (n-C14:0, periplasm)
   ATP [cytosol] + H2O [cytosol] + Phosphatidylglycerol (ditetradecanoyl, n-C14:0) [cytosol] -> ADP [cytosol] + H+ [cytosol] + Phosphate [cytosol] + Phosphatidylglycerol (ditetradecanoyl, n-C14:0) [periplasm]
   Genes: WP_043747109.1

85. Phosphatidylglycerol transport via ABC system (n-C14:1, periplasm)
   ATP [cytosol] + H2O [cytosol] + Phosphatidylglycerol (ditetradec-7-enoyl, n-C14:1) [cytosol] -> ADP [cytosol] + H+ [cytosol] + Phosphate [cytosol] + Phosphatidylglycerol (ditetradec-7-enoyl, n-C14:1) [periplasm]
   Genes: WP_043747109.1

86. Phosphatidylglycerol transport via ABC system (n-C16:0, periplasm)
   ATP [cytosol] + H2O [cytosol] + Phosphatidylglycerol (dihexadecanoyl, n-C16:0) [cytosol] -> ADP [cytosol] + H+ [cytosol] + Phosphate [cytosol] + Phosphatidylglycerol (dihexadecanoyl, n-C16:0) [periplasm]
   Genes: WP_043747109.1

87. Phosphatidylglycerol transport via ABC system (n-C16:1, periplasm)
   ATP [cytosol] + H2O [cytosol] + Phosphatidylglycerol (dihexadec-9-enoyl, n-C16:1) [cytosol] -> ADP [cytosol] + H+ [cytosol] + Phosphate [cytosol] + Phosphatidylglycerol (dihexadec-9-enoyl, n-C16:1) [periplasm]
   Genes: WP_043747109.1

88. Phosphatidylglycerol transport via ABC system (n-C18:0, periplasm)
   ATP [cytosol] + H2O [cytosol] + Phosphatidylglycerol (dioctadecanoyl, n-C18:0) [cytosol] -> ADP [cytosol] + H+ [cytosol] + Phosphate [cytosol] + Phosphatidylglycerol (dioctadecanoyl, n-C18:0) [periplasm]
   Genes: WP_043747109.1

89. Phosphatidylglycerol transport via ABC system (n-C18:1, periplasm)
   ATP [cytosol] + H2O [cytosol] + Phosphatidylglycerol (dioctadec-11-enoyl, n-C18:1) [cytosol] -> ADP [cytosol] + H+ [cytosol] + Phosphate [cytosol] + Phosphatidylglycerol (dioctadec-11-enoyl, n-C18:1) [periplasm]
   Genes: WP_043747109.1

90. Phosphatidylglycerophosphate transport via ABC system (n-C12:0, periplasm)
   ATP [cytosol] + H2O [cytosol] + Phosphatidylglycerophosphate (didodecanoyl, n-C12:0) [cytosol] -> ADP [cytosol] + H+ [cytosol] + Phosphate [cytosol] + Phosphatidylglycerophosphate (didodecanoyl, n-C12:0) [periplasm]
   Genes: WP_011382507.1 or WP_043747109.1

91. Phosphatidylglycerophosphate transport via ABC system (n-C14:0, periplasm)
   ATP [cytosol] + H2O [cytosol] + Phosphatidylglycerophosphate (ditetradecanoyl, n-C14:0) [cytosol] -> ADP [cytosol] + H+ [cytosol] + Phosphate [cytosol] + Phosphatidylglycerophosphate (ditetradecanoyl, n-C14:0) [periplasm]
   Genes: WP_043747109.1

92. Phosphatidylglycerophosphate transport via ABC system (n-C14:1, periplasm)
   ATP [cytosol] + H2O [cytosol] + Phosphatidylglycerophosphate (ditetradec-7-enoyl, n-C14:1) [cytosol] -> ADP [cytosol] + H+ [cytosol] + Phosphate [cytosol] + Phosphatidylglycerophosphate (ditetradec-7-enoyl, n-C14:1) [periplasm]
   Genes: WP_043747109.1

93. Phosphatidylglycerophosphate transport via ABC system (n-C16:0, periplasm)
   ATP [cytosol] + H2O [cytosol] + Phosphatidylglycerophosphate (dihexadecanoyl, n-C16:0) [cytosol] -> ADP [cytosol] + H+ [cytosol] + Phosphate [cytosol] + Phosphatidylglycerophosphate (dihexadecanoyl, n-C16:0) [periplasm]
   Genes: WP_011382507.1 or WP_043747109.1

94. Phosphatidylglycerophosphate transport via ABC system (n-C16:1, periplasm)
   ATP [cytosol] + H2O [cytosol] + Phosphatidylglycerophosphate (dihexadec-9-enoyl, n-C16:1) [cytosol] -> ADP [cytosol] + H+ [cytosol] + Phosphate [cytosol] + Phosphatidylglycerophosphate (dihexadec-9-enoyl, n-C16:1) [periplasm]
   Genes: WP_011382507.1 or WP_043747109.1

95. Phosphatidylglycerophosphate transport via ABC system (n-C18:0, periplasm)
   ATP [cytosol] + H2O [cytosol] + Phosphatidylglycerophosphate (dioctadecanoyl, n-C18:0) [cytosol] -> ADP [cytosol] + H+ [cytosol] + Phosphate [cytosol] + Phosphatidylglycerophosphate (dioctadecanoyl, n-C18:0) [periplasm]
   Genes: WP_011382507.1 or WP_043747109.1

96. Phosphatidylglycerophosphate transport via ABC system (n-C18:1, periplasm)
   ATP [cytosol] + H2O [cytosol] + Phosphatidylglycerophosphate (dioctadec-11-enoyl, n-C18:1) [cytosol] -> ADP [cytosol] + H+ [cytosol] + Phosphate [cytosol] + Phosphatidylglycerophosphate (dioctadec-11-enoyl, n-C18:1) [periplasm]
   Genes: WP_011382507.1 or WP_043747109.1

97. Inorganic diphosphatase (one proton translocation) (periplasm), EC 3.6.1.1
   H2O [cytosol] + Diphosphate [cytosol] -> 2 Phosphate [cytosol] + H+ [periplasm]
   Genes: WP_043744352.1

98. H+/Propionate symporter (periplasm)
   H+ [periplasm] + Propionate (n-C3:0) [periplasm] -> H+ [cytosol] + Propionate (n-C3:0) [cytosol]

99. 3-phenylpropionate transport via proton symport, reversible (periplasm)
   H+ [periplasm] + Phenylpropanoate [periplasm] <-> H+ [cytosol] + Phenylpropanoate [cytosol]
   Genes: WP_011384678.1

100. Putrescine transport via ABC system (periplasm), EC 3.6.3.31
   ATP [cytosol] + H2O [cytosol] + Putrescine [periplasm] -> ADP [cytosol] + H+ [cytosol] + Phosphate [cytosol] + Putrescine [cytosol]
   Genes: (WP_011384093.1 and WP_011385002.1 and WP_011385004.1 and WP_083763520.1) or (WP_011385002.1 and WP_011385004.1 and WP_011385005.1 and WP_083763520.1)

101. Salmochelin S4 transport via ABC system periplasm
   ATP [cytosol] + H2O [cytosol] + Salmochelin-S4 [cytosol] -> ADP [cytosol] + H+ [cytosol] + Phosphate [cytosol] + Salmochelin-S4 [periplasm]
   Genes: WP_011384773.1

102. Sulfite transport via ABC system (periplasm)
   ATP [cytosol] + H2O [cytosol] + Sulfite [periplasm] -> ADP [cytosol] + H+ [cytosol] + Phosphate [cytosol] + Sulfite [cytosol]
   Genes: WP_011384413.1 and WP_011384414.1 and WP_011384493.1 and WP_043744117.1

103. D Tartrate facilitated transport periplasm
   D-tartrate [periplasm] <-> D-tartrate [cytosol]

104. Taurine transport via ABC system (periplasm), EC 3.6.3.36
   ATP [cytosol] + H2O [cytosol] + Taurine [periplasm] -> ADP [cytosol] + H+ [cytosol] + Phosphate [cytosol] + Taurine [cytosol]
   Genes: (WP_011384259.1 and WP_011384260.1 and WP_011384263.1) or (WP_011384259.1 and WP_011384269.1 and WP_011384270.1)

105. L-threonine transport via ABC system (periplasm)
   ATP [cytosol] + H2O [cytosol] + L-Threonine [periplasm] -> ADP [cytosol] + H+ [cytosol] + Phosphate [cytosol] + L-Threonine [cytosol]
   Genes: (WP_011382868.1 and WP_011384207.1 and WP_011384209.1 and WP_043743999.1 and WP_083763604.1) or (WP_011384207.1 and WP_011385249.1 and WP_043743999.1 and WP_043744399.1 and WP_083763604.1)

106. UHBZ1t LPAREN pp RPAREN
   H+ [periplasm] + 4-Hydroxybenzoate [periplasm] <-> 4-Hydroxybenzoate [cytosol] + H+ [cytosol]
   Genes: WP_011382707.1

107. L-valine transport via ABC system (periplasm)
   ATP [cytosol] + H2O [cytosol] + L-Valine [periplasm] -> ADP [cytosol] + H+ [cytosol] + Phosphate [cytosol] + L-Valine [cytosol]
   Genes: (WP_011382868.1 and WP_011384207.1 and WP_011384209.1 and WP_043743999.1 and WP_083763604.1) or (WP_011384079.1 and WP_011384081.1 and WP_011384082.1 and WP_043743902.1 and WP_043743905.1) or (WP_011384207.1 and WP_011385249.1 and WP_011385357.1 and WP_043743999.1 and WP_083763604.1) or (WP_011384207.1 and WP_011385249.1 and WP_043743999.1 and WP_043744399.1 and WP_083763604.1)

108. Vanillinproton symport transport
   H+ [periplasm] + Vanillin [periplasm] <-> H+ [cytosol] + Vanillin [cytosol]

109. Arsenate reversible transport via symport (periplasm)
   H+ [periplasm] + Arsenate [periplasm] <-> Arsenate [cytosol] + H+ [cytosol]
   Genes: WP_011386816.1

110. Arsenate transporter via sodium antiport (periplasm)
   Arsenate [cytosol] + Sodium [periplasm] -> Sodium [cytosol] + Arsenate [periplasm]
   Genes: WP_011384235.1

111. D-arabinose transport via ABC system (periplasm)
   ATP [cytosol] + H2O [cytosol] + D Arabinose [periplasm] -> ADP [cytosol] + H+ [cytosol] + Phosphate [cytosol] + D Arabinose [cytosol]

112. D-arabinose transport via proton antiport (periplasm)
   H+ [periplasm] + D Arabinose [cytosol] -> H+ [cytosol] + D Arabinose [periplasm]

113. H+/K+ gastric/non-gastric P-ATPase and ABC ATPase (periplasm), EC 3.6.3.12
   ATP [cytosol] + H2O [cytosol] + Potassium [periplasm] -> ADP [cytosol] + Potassium [cytosol] + Phosphate [cytosol] + H+ [periplasm]
   Genes: WP_011384314.1 and WP_011384315.1 and WP_043744056.1

114. Ammonium transport out via K+ antiport (periplasm)
   Potassium [cytosol] + Ammonium [periplasm] -> Ammonium [cytosol] + Potassium [periplasm]
   Genes: WP_043744083.1

115. Indole transport via proton symport, irreversible (periplasm)
   H+ [cytosol] + Indole [cytosol] -> H+ [periplasm] + Indole [periplasm]
   Genes: WP_011384281.1 or (WP_011384281.1 and WP_011385785.1) or (WP_011384281.1 and WP_011384643.1 and WP_011385785.1)

116. Indole transport via proton symport, reversible (periplasm)
   H+ [periplasm] + Indole [periplasm] <-> H+ [cytosol] + Indole [cytosol]

Subsystem: Transport, Inner Membrane